Organism: Rattus norvegicus (translated from human by orthology)
Evidence: text mining, prediction, high-throughput screens or automatic expansion of pathway diagrams; not curated as such by hand

Text-mined or predicted regulation:
- Esr1 regulates transcription of [this gene product] [HTRIdb, PAZAR, DoRothEA confidence D; PMID 18414489]
- Transcription factors without a cited paper, each regulates transcription of [this gene product]: A6KC47, Ets1, Fos, Foxa1, Gata3, Tfap2c [PAZAR, DoRothEA confidence D]; E2f4 [ENCODE-proximal, PAZAR, ReMap, DoRothEA confidence B]; Foxm1 [ARACNe-GTEx, ReMap, DoRothEA confidence C]; Pou2f1 [ReMap, DoRothEA confidence D]

Target: A6ICD0
Identifier: A6ICD0